# Peptidoglycan biosynthesis - Pseudomonas vanderleydeniana
KEGG pathway pvw00550
Organism: Pseudomonas vanderleydeniana (Prokaryotes > Bacteria > other Gammaproteobacteria > Pseudomonas)
Projected from a reference pathway through KEGG orthologs, so not all of it need apply to this organism.
Class: Metabolism > Glycan biosynthesis and metabolism

Reactions:
UDP-N-acetyl-alpha-D-glucosamine => UDP-N-acetyl-3-(1-carboxyvinyl)-D-glucosamine. Phosphoenolpyruvate + UDP-N-acetyl-alpha-D-glucosamine <=> UDP-N-acetyl-3-(1-carboxyvinyl)-D-glucosamine + Orthophosphate (R00660, EC 2.5.1.7). Catalysed by UDP-N-acetylglucosamine 1-carboxyvinyltransferase: murA (HU752_027860).
UDP-N-acetyl-3-(1-carboxyvinyl)-D-glucosamine => UDP-N-acetylmuramate. UDP-N-acetylmuramate + NAD+ <=> UDP-N-acetyl-3-(1-carboxyvinyl)-D-glucosamine + NADH + H+ (R03191, EC 1.3.1.98). Catalysed by UDP-N-acetylmuramate dehydrogenase: murB (HU752_024570).
UDP-N-acetylmuramate => UDP-N-acetylmuramoyl-L-alanine. ATP + UDP-N-acetylmuramate + L-Alanine <=> ADP + Orthophosphate + UDP-N-acetylmuramoyl-L-alanine (R03193, EC 6.3.2.8). Catalysed by UDP-N-acetylmuramate--alanine ligase: murC (HU752_005890).
UDP-N-acetylmuramoyl-L-alanine => UDP-N-acetylmuramoyl-L-alanyl-D-glutamate. ATP + UDP-N-acetylmuramoyl-L-alanine + D-Glutamate <=> ADP + Orthophosphate + UDP-N-acetylmuramoyl-L-alanyl-D-glutamate (R02783, EC 6.3.2.9). Catalysed by UDP-N-acetylmuramoylalanine--D-glutamate ligase: murD (HU752_005875).
UDP-N-acetylmuramoyl-L-alanyl-gamma-D-glutamyl-L-lysine + D-Alanyl-D-alanine => UDPMurNAc(oyl-L-Ala-D-gamma-Glu-L-Lys-D-Ala-D-Ala). ATP + UDP-N-acetylmuramoyl-L-alanyl-gamma-D-glutamyl-L-lysine + D-Alanyl-D-alanine <=> ADP + Orthophosphate + UDPMurNAc(oyl-L-Ala-D-gamma-Glu-L-Lys-D-Ala-D-Ala) (R04573, EC 6.3.2.10). Catalysed by UDP-N-acetylmuramoyl-tripeptide--D-alanyl-D-alanine ligase: HU752_005865.
UDPMurNAc(oyl-L-Ala-D-gamma-Glu-L-Lys-D-Ala-D-Ala) + di-trans,poly-cis-Undecaprenyl phosphate => MurAc(oyl-L-Ala-D-gamma-Glu-L-Lys-D-Ala-D-Ala)-diphospho-undecaprenol. UDPMurNAc(oyl-L-Ala-D-gamma-Glu-L-Lys-D-Ala-D-Ala) + di-trans,poly-cis-Undecaprenyl phosphate <=> UMP + MurAc(oyl-L-Ala-D-gamma-Glu-L-Lys-D-Ala-D-Ala)-diphospho-undecaprenol (R05629, EC 2.7.8.13). Catalysed by phospho-N-acetylmuramoyl-pentapeptide-transferase: mraY (HU752_005870).
MurAc(oyl-L-Ala-D-gamma-Glu-L-Lys-D-Ala-D-Ala)-diphospho-undecaprenol => Undecaprenyl-diphospho-N-acetylmuramoyl-(N-acetylglucosamine)-L-alanyl-gamma-D-glutamyl-L-lysyl-D-alanyl-D-alanine. MurAc(oyl-L-Ala-D-gamma-Glu-L-Lys-D-Ala-D-Ala)-diphospho-undecaprenol + UDP-N-acetyl-alpha-D-glucosamine <=> Undecaprenyl-diphospho-N-acetylmuramoyl-(N-acetylglucosamine)-L-alanyl-gamma-D-glutamyl-L-lysyl-D-alanyl-D-alanine + UDP (R05662, EC 2.4.1.227). Catalysed by UDP-N-acetylglucosamine--N-acetylmuramyl-(pentapeptide) pyrophosphoryl-undecaprenol N-acetylglucosamine transferase: murG (HU752_005885).
UDP-N-acetylmuramoyl-L-alanyl-D-glutamate => UDP-N-acetylmuramoyl-L-alanyl-gamma-D-glutamyl-meso-2,6-diaminopimelate. ATP + UDP-N-acetylmuramoyl-L-alanyl-D-glutamate + meso-2,6-Diaminoheptanedioate <=> ADP + Orthophosphate + UDP-N-acetylmuramoyl-L-alanyl-gamma-D-glutamyl-meso-2,6-diaminopimelate (R02788, EC 6.3.2.13). Catalysed by UDP-N-acetylmuramoyl-L-alanyl-D-glutamate--2,6-diaminopimelate ligase: HU752_005860.
UDP-N-acetylmuramoyl-L-alanyl-gamma-D-glutamyl-meso-2,6-diaminopimelate + D-Alanyl-D-alanine => UDP-N-acetylmuramoyl-L-alanyl-D-glutamyl-6-carboxy-L-lysyl-D-alanyl-D-alanine. ATP + UDP-N-acetylmuramoyl-L-alanyl-gamma-D-glutamyl-meso-2,6-diaminopimelate + D-Alanyl-D-alanine <=> ADP + Orthophosphate + UDP-N-acetylmuramoyl-L-alanyl-D-glutamyl-6-carboxy-L-lysyl-D-alanyl-D-alanine (R04617, EC 6.3.2.10). Catalysed by UDP-N-acetylmuramoyl-tripeptide--D-alanyl-D-alanine ligase: HU752_005865.
UDP-N-acetylmuramoyl-L-alanyl-D-glutamyl-6-carboxy-L-lysyl-D-alanyl-D-alanine + di-trans,poly-cis-Undecaprenyl phosphate => Undecaprenyl-diphospho-N-acetylmuramoyl-L-alanyl-D-glutamyl-meso-2,6-diaminopimeloyl-D-alanyl-D-alanine. UDP-N-acetylmuramoyl-L-alanyl-D-glutamyl-6-carboxy-L-lysyl-D-alanyl-D-alanine + di-trans,poly-cis-Undecaprenyl phosphate <=> UMP + Undecaprenyl-diphospho-N-acetylmuramoyl-L-alanyl-D-glutamyl-meso-2,6-diaminopimeloyl-D-alanyl-D-alanine (R05630, EC 2.7.8.13). Catalysed by phospho-N-acetylmuramoyl-pentapeptide-transferase: mraY.
Undecaprenyl-diphospho-N-acetylmuramoyl-L-alanyl-D-glutamyl-meso-2,6-diaminopimeloyl-D-alanyl-D-alanine => Undecaprenyl-diphospho-N-acetylmuramoyl-(N-acetylglucosamine)-L-alanyl-D-glutamyl-meso-2,6-diaminopimeloyl-D-alanyl-D-alanine. Undecaprenyl-diphospho-N-acetylmuramoyl-L-alanyl-D-glutamyl-meso-2,6-diaminopimeloyl-D-alanyl-D-alanine + UDP-N-acetyl-alpha-D-glucosamine <=> Undecaprenyl-diphospho-N-acetylmuramoyl-(N-acetylglucosamine)-L-alanyl-D-glutamyl-meso-2,6-diaminopimeloyl-D-alanyl-D-alanine + UDP (R05032, EC 2.4.1.227). Catalysed by UDP-N-acetylglucosamine--N-acetylmuramyl-(pentapeptide) pyrophosphoryl-undecaprenol N-acetylglucosamine transferase: murG.
UDP-N-acetyl-3-(1-carboxyvinyl)-D-glucosamine => UDP-N-acetylmuramate. UDP-N-acetylmuramate + NADP+ <=> UDP-N-acetyl-3-(1-carboxyvinyl)-D-glucosamine + NADPH + H+ (R03192, EC 1.3.1.98). Catalysed by UDP-N-acetylmuramate dehydrogenase: murB.
D-Alanine <=> D-Alanyl-D-alanine. ATP + 2 D-Alanine <=> ADP + Orthophosphate + D-Alanyl-D-alanine (R01150, EC 6.3.2.4). Catalysed by D-alanine-D-alanine ligase: HU752_005895, ddlA (HU752_028320).
trans,trans-Farnesyl diphosphate => di-trans,poly-cis-Undecaprenyl diphosphate. trans,trans-Farnesyl diphosphate + 8 Isopentenyl diphosphate <=> di-trans,poly-cis-Undecaprenyl diphosphate + 8 Diphosphate (R06447, EC 2.5.1.31). Catalysed by undecaprenyl diphosphate synthase: uppS (HU752_006940).
di-trans,poly-cis-Undecaprenyl diphosphate => di-trans,poly-cis-Undecaprenyl phosphate. di-trans,poly-cis-Undecaprenyl diphosphate + H2O <=> di-trans,poly-cis-Undecaprenyl phosphate + Orthophosphate (R05627, EC 3.6.1.27). Catalysed by undecaprenyl-diphosphatase: HU752_017610, HU752_021450.

Other genes on the map:
mtgA (HU752_030780): monofunctional biosynthetic peptidoglycan transglycosylase [K03814; EC 2.4.99.28]
HU752_003015: penicillin-binding protein 1A [K05366; EC 2.4.99.28, 3.4.16.4]
mrcB (HU752_028510): penicillin-binding protein 1B [K05365; EC 2.4.99.28, 3.4.16.4]
ftsW (HU752_005880): putative lipid II flippase FtsW [K03588; EC 2.4.99.28]
rodA (HU752_004570): rod shape-determining protein RodA [K05837; EC 2.4.99.28]
mrdA (HU752_004565): penicillin-binding protein 2 [K05515; EC 3.4.16.4]
mrdA (HU752_012245): penicillin-binding protein 2 [K05515; EC 3.4.16.4]
HU752_005855: penicillin-binding protein 2 [K03587; EC 3.4.16.4]
HU752_004585: D-alanyl-D-alanine carboxypeptidase [K07258; EC 3.4.16.4]
dacB (HU752_024695): D-alanyl-D-alanine carboxypeptidase/D-alanyl-D-alanine-endopeptidase [K07259; EC 3.4.16.4, 3.4.21.-]
dacB (HU752_027580): D-alanyl-D-alanine carboxypeptidase/D-alanyl-D-alanine-endopeptidase [K07259; EC 3.4.16.4, 3.4.21.-]
